PpGpp biosynthesis in Acinetobacter tianfuensis

Class: Purine metabolism. Proteins placed by automatic annotation (unreviewed entries).

Sub-pathway: ppGpp from GDP
Step 1 of 1: guanosine-3',5'-bis(diphosphate) 3'-diphosphatase (EC 3.1.7.2). Genes: D7V32_07895 (A0A3A8ELH5)
  guanosine 3',5'-bis(diphosphate) + H2O = GDP + diphosphate + H(+) [RHEA:14253]
